A KEGG organism pathway
Organism: Plantibacter sp. PA-3-X8 (Prokaryotes > Bacteria > Actinomycetota > Plantibacter)
Genes are placed on KEGG's reference pathway by orthology. The organism may not use every step.
Only part of this genome's gene assignments is listed here.

## Reactions
- UDP-N-acetyl-alpha-D-glucosamine => UDP-N-acetyl-3-(1-carboxyvinyl)-D-glucosamine. Phosphoenolpyruvate + UDP-N-acetyl-alpha-D-glucosamine <=> UDP-N-acetyl-3-(1-carboxyvinyl)-D-glucosamine + Orthophosphate (R00660, EC 2.5.1.7). Catalysed by UDP-N-acetylglucosamine 1-carboxyvinyltransferase: murA (EAO79_11785), EAO79_15290.
- UDP-N-acetyl-3-(1-carboxyvinyl)-D-glucosamine => UDP-N-acetylmuramate. UDP-N-acetylmuramate + NAD+ <=> UDP-N-acetyl-3-(1-carboxyvinyl)-D-glucosamine + NADH + H+ (R03191, EC 1.3.1.98). Catalysed by UDP-N-acetylmuramate dehydrogenase: EAO79_00370.
- UDP-N-acetylmuramate => UDP-N-acetylmuramoyl-L-alanine. ATP + UDP-N-acetylmuramate + L-Alanine <=> ADP + Orthophosphate + UDP-N-acetylmuramoyl-L-alanine (R03193, EC 6.3.2.8). Catalysed by UDP-N-acetylmuramate--alanine ligase: murC (EAO79_14570).
- UDP-N-acetylmuramoyl-L-alanine => UDP-N-acetylmuramoyl-L-alanyl-D-glutamate. ATP + UDP-N-acetylmuramoyl-L-alanine + D-Glutamate <=> ADP + Orthophosphate + UDP-N-acetylmuramoyl-L-alanyl-D-glutamate (R02783, EC 6.3.2.9). Catalysed by UDP-N-acetylmuramoylalanine--D-glutamate ligase: EAO79_14585.
- UDP-N-acetylmuramoyl-L-alanyl-gamma-D-glutamyl-L-lysine + D-Alanyl-D-alanine => UDPMurNAc(oyl-L-Ala-D-gamma-Glu-L-Lys-D-Ala-D-Ala). ATP + UDP-N-acetylmuramoyl-L-alanyl-gamma-D-glutamyl-L-lysine + D-Alanyl-D-alanine <=> ADP + Orthophosphate + UDPMurNAc(oyl-L-Ala-D-gamma-Glu-L-Lys-D-Ala-D-Ala) (R04573, EC 6.3.2.10). Catalysed by UDP-N-acetylmuramoyl-tripeptide--D-alanyl-D-alanine ligase: EAO79_14595.
- UDPMurNAc(oyl-L-Ala-D-gamma-Glu-L-Lys-D-Ala-D-Ala) + di-trans,poly-cis-Undecaprenyl phosphate => MurAc(oyl-L-Ala-D-gamma-Glu-L-Lys-D-Ala-D-Ala)-diphospho-undecaprenol. UDPMurNAc(oyl-L-Ala-D-gamma-Glu-L-Lys-D-Ala-D-Ala) + di-trans,poly-cis-Undecaprenyl phosphate <=> UMP + MurAc(oyl-L-Ala-D-gamma-Glu-L-Lys-D-Ala-D-Ala)-diphospho-undecaprenol (R05629, EC 2.7.8.13). Catalysed by phospho-N-acetylmuramoyl-pentapeptide-transferase: EAO79_14590.
- MurAc(oyl-L-Ala-D-gamma-Glu-L-Lys-D-Ala-D-Ala)-diphospho-undecaprenol => Undecaprenyl-diphospho-N-acetylmuramoyl-(N-acetylglucosamine)-L-alanyl-gamma-D-glutamyl-L-lysyl-D-alanyl-D-alanine. MurAc(oyl-L-Ala-D-gamma-Glu-L-Lys-D-Ala-D-Ala)-diphospho-undecaprenol + UDP-N-acetyl-alpha-D-glucosamine <=> Undecaprenyl-diphospho-N-acetylmuramoyl-(N-acetylglucosamine)-L-alanyl-gamma-D-glutamyl-L-lysyl-D-alanyl-D-alanine + UDP (R05662, EC 2.4.1.227). Catalysed by UDP-N-acetylglucosamine--N-acetylmuramyl-(pentapeptide) pyrophosphoryl-undecaprenol N-acetylglucosamine transferase: EAO79_14575.
- Undecaprenyl-diphospho-N-acetylmuramoyl-(N-acetylglucosamine)-L-alanyl-gamma-D-glutamyl-L-lysyl-D-alanyl-D-alanine => Undecaprenyl-diphospho-N-acetylmuramoyl-(N-acetylglucosamine)-L-alanyl-D-isoglutaminyl-L-lysyl-D-alanyl-D-alanine. ATP + Undecaprenyl-diphospho-N-acetylmuramoyl-(N-acetylglucosamine)-L-alanyl-gamma-D-glutamyl-L-lysyl-D-alanyl-D-alanine + Ammonia <=> ADP + Orthophosphate + Undecaprenyl-diphospho-N-acetylmuramoyl-(N-acetylglucosamine)-L-alanyl-D-isoglutaminyl-L-lysyl-D-alanyl-D-alanine (R05030, EC 6.3.5.13). Catalysed by lipid II isoglutaminyl synthase (glutamine-hydrolysing): EAO79_13490.
- UDP-N-acetylmuramoyl-L-alanyl-D-glutamate => UDP-N-acetylmuramoyl-L-alanyl-gamma-D-glutamyl-meso-2,6-diaminopimelate. ATP + UDP-N-acetylmuramoyl-L-alanyl-D-glutamate + meso-2,6-Diaminoheptanedioate <=> ADP + Orthophosphate + UDP-N-acetylmuramoyl-L-alanyl-gamma-D-glutamyl-meso-2,6-diaminopimelate (R02788, EC 6.3.2.13). Catalysed by UDP-N-acetylmuramoyl-L-alanyl-D-glutamate--2,6-diaminopimelate ligase: EAO79_14600.
- UDP-N-acetylmuramoyl-L-alanyl-gamma-D-glutamyl-meso-2,6-diaminopimelate + D-Alanyl-D-alanine => UDP-N-acetylmuramoyl-L-alanyl-D-glutamyl-6-carboxy-L-lysyl-D-alanyl-D-alanine. ATP + UDP-N-acetylmuramoyl-L-alanyl-gamma-D-glutamyl-meso-2,6-diaminopimelate + D-Alanyl-D-alanine <=> ADP + Orthophosphate + UDP-N-acetylmuramoyl-L-alanyl-D-glutamyl-6-carboxy-L-lysyl-D-alanyl-D-alanine (R04617, EC 6.3.2.10). Catalysed by UDP-N-acetylmuramoyl-tripeptide--D-alanyl-D-alanine ligase: EAO79_14595.
- UDP-N-acetylmuramoyl-L-alanyl-D-glutamyl-6-carboxy-L-lysyl-D-alanyl-D-alanine + di-trans,poly-cis-Undecaprenyl phosphate => Undecaprenyl-diphospho-N-acetylmuramoyl-L-alanyl-D-glutamyl-meso-2,6-diaminopimeloyl-D-alanyl-D-alanine. UDP-N-acetylmuramoyl-L-alanyl-D-glutamyl-6-carboxy-L-lysyl-D-alanyl-D-alanine + di-trans,poly-cis-Undecaprenyl phosphate <=> UMP + Undecaprenyl-diphospho-N-acetylmuramoyl-L-alanyl-D-glutamyl-meso-2,6-diaminopimeloyl-D-alanyl-D-alanine (R05630, EC 2.7.8.13). Catalysed by phospho-N-acetylmuramoyl-pentapeptide-transferase: EAO79_14590.
- Undecaprenyl-diphospho-N-acetylmuramoyl-L-alanyl-D-glutamyl-meso-2,6-diaminopimeloyl-D-alanyl-D-alanine => Undecaprenyl-diphospho-N-acetylmuramoyl-(N-acetylglucosamine)-L-alanyl-D-glutamyl-meso-2,6-diaminopimeloyl-D-alanyl-D-alanine. Undecaprenyl-diphospho-N-acetylmuramoyl-L-alanyl-D-glutamyl-meso-2,6-diaminopimeloyl-D-alanyl-D-alanine + UDP-N-acetyl-alpha-D-glucosamine <=> Undecaprenyl-diphospho-N-acetylmuramoyl-(N-acetylglucosamine)-L-alanyl-D-glutamyl-meso-2,6-diaminopimeloyl-D-alanyl-D-alanine + UDP (R05032, EC 2.4.1.227). Catalysed by UDP-N-acetylglucosamine--N-acetylmuramyl-(pentapeptide) pyrophosphoryl-undecaprenol N-acetylglucosamine transferase: EAO79_14575.
- UDP-N-acetyl-3-(1-carboxyvinyl)-D-glucosamine => UDP-N-acetylmuramate. UDP-N-acetylmuramate + NADP+ <=> UDP-N-acetyl-3-(1-carboxyvinyl)-D-glucosamine + NADPH + H+ (R03192, EC 1.3.1.98). Catalysed by UDP-N-acetylmuramate dehydrogenase: EAO79_00370.
- D-Alanine <=> D-Alanyl-D-alanine. ATP + 2 D-Alanine <=> ADP + Orthophosphate + D-Alanyl-D-alanine (R01150, EC 6.3.2.4). Catalysed by D-alanine-D-alanine ligase: EAO79_11800.
- trans,trans-Farnesyl diphosphate => di-trans,poly-cis-Undecaprenyl diphosphate. trans,trans-Farnesyl diphosphate + 8 Isopentenyl diphosphate <=> di-trans,poly-cis-Undecaprenyl diphosphate + 8 Diphosphate (R06447, EC 2.5.1.31). Catalysed by undecaprenyl diphosphate synthase: EAO79_12855.
- di-trans,poly-cis-Undecaprenyl diphosphate => di-trans,poly-cis-Undecaprenyl phosphate. di-trans,poly-cis-Undecaprenyl diphosphate + H2O <=> di-trans,poly-cis-Undecaprenyl phosphate + Orthophosphate (R05627, EC 3.6.1.27). Catalysed by undecaprenyl-diphosphatase: EAO79_14310.

## Other genes on the map
- EAO79_14605: penicillin-binding protein 2 [K03587; EC 3.4.16.4]
- EAO79_03805: FtsW\/RodA\/SpoVE family cell cycle protein [K03588; EC 2.4.99.28]
- ftsW (EAO79_14580): putative lipid II flippase FtsW [K03588; EC 2.4.99.28]
- EAO79_03800: penicillin-binding protein 2 [K05364]
- EAO79_14285: D-alanyl-D-alanine carboxypeptidase [K07258; EC 3.4.16.4]
- EAO79_01060: hypothetical protein [K07260; EC 3.4.17.14]
- EAO79_01910: D-alanyl-D-alanine carboxypeptidase family protein [K07260; EC 3.4.17.14]

This pathway is Peptidoglycan biosynthesis - Plantibacter sp. PA-3-X8.
KEGG pathway plap00550
Class: Metabolism > Glycan biosynthesis and metabolism

Peptidoglycan is a macromolecule made of long aminosugar strands cross-linked by short peptides. It forms the cell wall in bacteria surrounding the cytoplasmic membrane. The glycan strands are typically comprised of repeating N-acetylglucosamine (GlcNAc) and N-acetylmuramic acid (MurNAc) disaccharides. Each MurNAc is linked to a peptide of three to five amino acid residues. Disaccharide subunits are first assembled on the cytoplasmic side of the bacterial membrane on a polyisoprenoid anchor (lipid I and II). Polymerization of disaccharide subunits by transglycosylases and cross-linking of glycan strands by transpeptidases occur on the other side of the membrane. Bacterial cell wall biosynthesis inhibitors form a major class of antibiotics.
